Organism: Ureibacillus antri. Proteins placed by automatic annotation (unreviewed entries).

Sub-pathway: 7,8-dihydroneopterin triphosphate from GTP
Step 1 of 1: GTP cyclohydrolase I (EC 3.5.4.16). Genes: folE (EK386_03835, A0A432LEJ0)
  GTP + H2O = 7,8-dihydroneopterin 3'-triphosphate + formate + H(+) [RHEA:17473]

Pathway: 7,8-dihydroneopterin triphosphate biosynthesis (cofactor biosynthesis) in Ureibacillus antri.
